Pathway: Inositol phosphate metabolism - Streptomyces hygroscopicus subsp. jinggangensis TL01
KEGG pathway sho00562
Organism: Streptomyces hygroscopicus subsp. jinggangensis TL01 (Prokaryotes > Bacteria > Actinomycetota > Streptomyces)
Genes are placed on KEGG's reference pathway by orthology. The organism may not use every step.
Class: Metabolism > Carbohydrate metabolism

[Reactions]
  1D-myo-Inositol 3-phosphate => myo-Inositol. 1D-myo-Inositol 3-phosphate + H2O <=> myo-Inositol + Orthophosphate (R01187, EC 3.1.3.25). Catalysed by myo-inositol-1(or 4)-monophosphatase: SHJGH_6718.
  1-Phosphatidyl-D-myo-inositol => Inositol 1-phosphate. 1-Phosphatidyl-D-myo-inositol + H2O <=> Inositol 1-phosphate + 1,2-Diacyl-sn-glycerol (R03332, EC 3.1.4.3). Catalysed by phospholipase C: SHJGH_2485.
  Inositol 1-phosphate => myo-Inositol. Inositol 1-phosphate + H2O <=> myo-Inositol + Orthophosphate (R01185, EC 3.1.3.25). Catalysed by myo-inositol-1(or 4)-monophosphatase: SHJGH_6718.
  1D-myo-Inositol 3-phosphate => 1-Phosphatidyl-1D-myo-inositol 3-phosphate. 1D-myo-Inositol 3-phosphate + CDP-diacylglycerol <=> 1-Phosphatidyl-1D-myo-inositol 3-phosphate + CMP (R13328, EC 2.7.8.-). Catalysed by phosphatidylinositol phosphate synthase: SHJGH_2715.
  myo-Inositol 4-phosphate => myo-Inositol. myo-Inositol 4-phosphate + H2O <=> myo-Inositol + Orthophosphate (R01186, EC 3.1.3.25). Catalysed by myo-inositol-1(or 4)-monophosphatase: SHJGH_6718.
  D-Glucose 6-phosphate <=> 1D-myo-Inositol 3-phosphate (R07324, EC 5.5.1.4). Catalysed by myo-inositol-1-phosphate synthase: SHJGH_0558, SHJGH_4936.

[Other genes on the map]
  SHJGH_3491: secreted acid phosphatase [K21302; EC 3.1.3.64]

[Compounds on the reference map, across all species]
Acetyl-CoA; D-Glucose 6-phosphate; Glycerone phosphate; D-Glyceraldehyde 3-phosphate; myo-Inositol; D-Glucuronate; 3-Oxopropanoate; D-Tagaturonate; 1,2-Diacyl-sn-glycerol; 2,4,6/3,5-Pentahydroxycyclohexanone; Inositol 1-phosphate; 1-Phosphatidyl-D-myo-inositol; Phytic acid; 1D-myo-Inositol 1,4-bisphosphate; 1D-myo-Inositol 1,3,4-trisphosphate; D-myo-Inositol 1,4,5-trisphosphate; 1D-myo-Inositol 1,3,4,5-tetrakisphosphate; 1-Phosphatidyl-1D-myo-inositol 4-phosphate; 1D-myo-Inositol 1,3,4,5,6-pentakisphosphate; myo-Inositol 4-phosphate; D-Bornesitol; L-Bornesitol; 1D-myo-Inositol 3-phosphate; D-myo-Inositol 1,3-bisphosphate; D-myo-Inositol 3,4-bisphosphate; 3D-3,5/4-Trihydroxycyclohexane-1,2-dione; 1D-myo-Inositol 1,3,4,6-tetrakisphosphate; 1D-myo-Inositol 3,4,5,6-tetrakisphosphate; 1-Phosphatidyl-1D-myo-inositol 3-phosphate; D-myo-Inositol 1,2,4,5,6-pentakisphosphate; Inositol 1,2,3,5,6-pentakisphosphate; 1-Phosphatidyl-D-myo-inositol 4,5-bisphosphate; Phosphatidylinositol-3,4,5-trisphosphate; scyllo-Inositol; 2-Deoxy-5-keto-D-gluconic acid; 2-Deoxy-5-keto-D-gluconic acid 6-phosphate; 1-Phosphatidyl-1D-myo-inositol 3,4-bisphosphate; 1D-myo-Inositol 1,4,5,6-tetrakisphosphate; 1-Phosphatidyl-1D-myo-inositol 3,5-bisphosphate; 1-Phosphatidyl-1D-myo-inositol 5-phosphate; 5-Deoxy-D-glucuronate; CDP-1L-myo-inositol; Bis(1L-myo-inositol)-3,1'-phosphate 1-phosphate; 1D-chiro-Inositol; 1-Keto-D-chiro-inositol; 3-Dehydro-scyllo-inosose; 5-Dehydro-L-gluconate

[Related pathways]
  Glycolysis / Gluconeogenesis; Citrate cycle (TCA cycle); Pentose and glucuronate interconversions; Glycerophospholipid metabolism
